Organism: Saccharopolyspora hirsuta. Proteins placed by automatic annotation (unreviewed entries).

Other members. Genes: efp (F1721_18780, A0A5M7BPY3)

Pathway: polypeptide chain elongation (protein biosynthesis) in Saccharopolyspora hirsuta.
